One subsystem of EMBL GEMs Marinobacter psychrophilus 20041, a genome-scale metabolic model of Marinobacter psychrophilus 20041: 162 reactions and 101 genes (part 2 of 2).
The model file names no subsystems; reactions are grouped by the subsystem or pathway that their identifiers have in BiGG, VMH, KEGG or MetaCyc, so a group may be only a fragment of its pathway.

- Nickel [cytosol] + H+ [periplasm] + Potassium [periplasm] => H+ [cytosol] + Potassium [cytosol] + Nickel [periplasm]. Nickel transport out via antiport (periplasm), encoded by WP_048384966.1 and WP_048388544.1 and WP_048388832.1 and WP_053076145.1.
- NMN [periplasm] => NMN [cytosol]. NMN permease (periplasm), no gene assigned.
- H+ [periplasm] + Nitrate [periplasm] => H+ [cytosol] + Nitrate [cytosol]. Nitrate transport in via proton symport (periplasm), encoded by WP_048387520.1.
- 2 H+ [periplasm] + Oxaloacetate [periplasm] => 2 H+ [cytosol] + Oxaloacetate [cytosol]. Oxaloacetate transport via proton symport 2 H  periplasm, no gene assigned.
- Formate [cytosol] + Oxalate [periplasm] <=> Oxalate [cytosol] + Formate [periplasm]. Oxalate:Formate antiporter (periplasm), encoded by WP_048383573.1.
- ATP [cytosol] + H2O [cytosol] + 1,2-didodecanoyl-sn-glycerol 3-phosphate [cytosol] => ADP [cytosol] + H+ [cytosol] + Phosphate [cytosol] + 1,2-didodecanoyl-sn-glycerol 3-phosphate [periplasm]. Phosphatidate transport via ABC system (n-C12:0, periplasm), encoded by WP_014869327.1 or WP_048383427.1.
- ATP [cytosol] + H2O [cytosol] + 1,2-ditetradecanoyl-sn-glycerol 3-phosphate [cytosol] => ADP [cytosol] + H+ [cytosol] + Phosphate [cytosol] + 1,2-ditetradecanoyl-sn-glycerol 3-phosphate [periplasm]. Phosphatidate transport via ABC system (n-C14:0, periplasm), encoded by WP_014869327.1 or WP_048383427.1.
- ATP [cytosol] + H2O [cytosol] + 1,2-ditetradec-7-enoyl-sn-glycerol 3-phosphate [cytosol] => ADP [cytosol] + H+ [cytosol] + Phosphate [cytosol] + 1,2-ditetradec-7-enoyl-sn-glycerol 3-phosphate [periplasm]. Phosphatidate transport via ABC system (n-C14:1, periplasm), encoded by WP_014869327.1 or WP_048383427.1.
- ATP [cytosol] + H2O [cytosol] + 1,2-dihexadecanoyl-sn-glycerol 3-phosphate [cytosol] => ADP [cytosol] + H+ [cytosol] + Phosphate [cytosol] + 1,2-dihexadecanoyl-sn-glycerol 3-phosphate [periplasm]. Phosphatidate transport via ABC system (n-C16:0, periplasm), encoded by WP_014869327.1 or WP_048383427.1.
- ATP [cytosol] + H2O [cytosol] + 1,2-dihexadec-9-enoyl-sn-glycerol 3-phosphate [cytosol] => ADP [cytosol] + H+ [cytosol] + Phosphate [cytosol] + 1,2-dihexadec-9-enoyl-sn-glycerol 3-phosphate [periplasm]. Phosphatidate transport via ABC system (n-C16:1, periplasm), encoded by WP_014869327.1 or WP_048383427.1.
- ATP [cytosol] + H2O [cytosol] + 1,2-dioctadecanoyl-sn-glycerol 3-phosphate [cytosol] => ADP [cytosol] + H+ [cytosol] + Phosphate [cytosol] + 1,2-dioctadecanoyl-sn-glycerol 3-phosphate [periplasm]. Phosphatidate transport via ABC system (n-C18:0, periplasm), encoded by WP_014869327.1 or WP_048383427.1.
- ATP [cytosol] + H2O [cytosol] + 1,2-dioctadec-11-enoyl-sn-glycerol 3-phosphate [cytosol] => ADP [cytosol] + H+ [cytosol] + Phosphate [cytosol] + 1,2-dioctadec-11-enoyl-sn-glycerol 3-phosphate [periplasm]. Phosphatidate transport via ABC system (n-C18:1, periplasm), encoded by WP_014869327.1 or WP_048383427.1.
- Sodium [periplasm] + Phenylacetic acid [periplasm] <=> Sodium [cytosol] + Phenylacetic acid [cytosol]. Phenylacetic acid transport via sodium symport MSF, no gene assigned.
- ATP [cytosol] + H2O [cytosol] + Phosphatidylethanolamine (didodecanoyl, n-C12:0) [cytosol] => ADP [cytosol] + H+ [cytosol] + Phosphate [cytosol] + Phosphatidylethanolamine (didodecanoyl, n-C12:0) [periplasm]. Phosphatidylethanolamine transport via ABC system (n-C12:0, periplasm), encoded by WP_014869327.1 or WP_048383427.1 or WP_048389003.1.
- ATP [cytosol] + H2O [cytosol] + Phosphatidylethanolamine (ditetradecanoyl, n-C14:0) [cytosol] => ADP [cytosol] + H+ [cytosol] + Phosphate [cytosol] + Phosphatidylethanolamine (ditetradecanoyl, n-C14:0) [periplasm]. Phosphatidylethanolamine transport via ABC system (n-C14:0, periplasm), encoded by WP_014869327.1 or WP_048383427.1.
- ATP [cytosol] + H2O [cytosol] + Phosphatidylethanolamine (ditetradec-7-enoyl, n-C14:1) [cytosol] => ADP [cytosol] + H+ [cytosol] + Phosphate [cytosol] + Phosphatidylethanolamine (ditetradec-7-enoyl, n-C14:1) [periplasm]. Phosphatidylethanolamine transport via ABC system (n-C14:1, periplasm), encoded by WP_014869327.1 or WP_048383427.1.
- ATP [cytosol] + H2O [cytosol] + Phosphatidylethanolamine (dihexadecanoyl, n-C16:0) [cytosol] => ADP [cytosol] + H+ [cytosol] + Phosphate [cytosol] + Phosphatidylethanolamine (dihexadecanoyl, n-C16:0) [periplasm]. Phosphatidylethanolamine transport via ABC system (n-C16:0, periplasm), encoded by WP_014869327.1 or WP_048383427.1 or WP_048389003.1.
- ATP [cytosol] + H2O [cytosol] + Phosphatidylethanolamine (dihexadec-9enoyl, n-C16:1) [cytosol] => ADP [cytosol] + H+ [cytosol] + Phosphate [cytosol] + Phosphatidylethanolamine (dihexadec-9enoyl, n-C16:1) [periplasm]. Phosphatidylethanolamine transport via ABC system (n-C16:1, periplasm), encoded by WP_014869327.1 or WP_048383427.1 or WP_048389003.1.
- ATP [cytosol] + H2O [cytosol] + Phosphatidylethanolamine (dioctadecanoyl, n-C18:0) [cytosol] => ADP [cytosol] + H+ [cytosol] + Phosphate [cytosol] + Phosphatidylethanolamine (dioctadecanoyl, n-C18:0) [periplasm]. Phosphatidylethanolamine transport via ABC system (n-C18:0, periplasm), encoded by WP_014869327.1 or WP_048383427.1 or WP_048389003.1.
- ATP [cytosol] + H2O [cytosol] + Phosphatidylethanolamine (dioctadec-11-enoyl, n-C18:1) [cytosol] => ADP [cytosol] + H+ [cytosol] + Phosphate [cytosol] + Phosphatidylethanolamine (dioctadec-11-enoyl, n-C18:1) [periplasm]. Phosphatidylethanolamine transport via ABC system (n-C18:1, periplasm), encoded by WP_014869327.1 or WP_048383427.1 or WP_048389003.1.
- ATP [cytosol] + H2O [cytosol] + Phosphatidylglycerol (didodecanoyl, n-C12:0) [cytosol] => ADP [cytosol] + H+ [cytosol] + Phosphate [cytosol] + Phosphatidylglycerol (didodecanoyl, n-C12:0) [periplasm]. Phosphatidylglycerol transport via ABC system (n-C12:0, periplasm), encoded by WP_014869327.1 or WP_048383427.1.
- ATP [cytosol] + H2O [cytosol] + Phosphatidylglycerol (ditetradecanoyl, n-C14:0) [cytosol] => ADP [cytosol] + H+ [cytosol] + Phosphate [cytosol] + Phosphatidylglycerol (ditetradecanoyl, n-C14:0) [periplasm]. Phosphatidylglycerol transport via ABC system (n-C14:0, periplasm), encoded by WP_014869327.1 or WP_048383427.1.
- ATP [cytosol] + H2O [cytosol] + Phosphatidylglycerol (ditetradec-7-enoyl, n-C14:1) [cytosol] => ADP [cytosol] + H+ [cytosol] + Phosphate [cytosol] + Phosphatidylglycerol (ditetradec-7-enoyl, n-C14:1) [periplasm]. Phosphatidylglycerol transport via ABC system (n-C14:1, periplasm), encoded by WP_014869327.1 or WP_048383427.1.
- ATP [cytosol] + H2O [cytosol] + Phosphatidylglycerol (dihexadecanoyl, n-C16:0) [cytosol] => ADP [cytosol] + H+ [cytosol] + Phosphate [cytosol] + Phosphatidylglycerol (dihexadecanoyl, n-C16:0) [periplasm]. Phosphatidylglycerol transport via ABC system (n-C16:0, periplasm), encoded by WP_014869327.1 or WP_048383427.1.
- ATP [cytosol] + H2O [cytosol] + Phosphatidylglycerol (dihexadec-9-enoyl, n-C16:1) [cytosol] => ADP [cytosol] + H+ [cytosol] + Phosphate [cytosol] + Phosphatidylglycerol (dihexadec-9-enoyl, n-C16:1) [periplasm]. Phosphatidylglycerol transport via ABC system (n-C16:1, periplasm), encoded by WP_014869327.1 or WP_048383427.1.
- ATP [cytosol] + H2O [cytosol] + Phosphatidylglycerol (dioctadecanoyl, n-C18:0) [cytosol] => ADP [cytosol] + H+ [cytosol] + Phosphate [cytosol] + Phosphatidylglycerol (dioctadecanoyl, n-C18:0) [periplasm]. Phosphatidylglycerol transport via ABC system (n-C18:0, periplasm), encoded by WP_014869327.1 or WP_048383427.1.
- ATP [cytosol] + H2O [cytosol] + Phosphatidylglycerol (dioctadec-11-enoyl, n-C18:1) [cytosol] => ADP [cytosol] + H+ [cytosol] + Phosphate [cytosol] + Phosphatidylglycerol (dioctadec-11-enoyl, n-C18:1) [periplasm]. Phosphatidylglycerol transport via ABC system (n-C18:1, periplasm), encoded by WP_014869327.1 or WP_048383427.1.
- ATP [cytosol] + H2O [cytosol] + Phosphatidylglycerophosphate (didodecanoyl, n-C12:0) [cytosol] => ADP [cytosol] + H+ [cytosol] + Phosphate [cytosol] + Phosphatidylglycerophosphate (didodecanoyl, n-C12:0) [periplasm]. Phosphatidylglycerophosphate transport via ABC system (n-C12:0, periplasm), encoded by WP_014869327.1 or WP_048383427.1 or WP_048389003.1.
- ATP [cytosol] + H2O [cytosol] + Phosphatidylglycerophosphate (ditetradecanoyl, n-C14:0) [cytosol] => ADP [cytosol] + H+ [cytosol] + Phosphate [cytosol] + Phosphatidylglycerophosphate (ditetradecanoyl, n-C14:0) [periplasm]. Phosphatidylglycerophosphate transport via ABC system (n-C14:0, periplasm), encoded by WP_014869327.1 or WP_048383427.1.
- ATP [cytosol] + H2O [cytosol] + Phosphatidylglycerophosphate (ditetradec-7-enoyl, n-C14:1) [cytosol] => ADP [cytosol] + H+ [cytosol] + Phosphate [cytosol] + Phosphatidylglycerophosphate (ditetradec-7-enoyl, n-C14:1) [periplasm]. Phosphatidylglycerophosphate transport via ABC system (n-C14:1, periplasm), encoded by WP_014869327.1 or WP_048383427.1.
- ATP [cytosol] + H2O [cytosol] + Phosphatidylglycerophosphate (dihexadecanoyl, n-C16:0) [cytosol] => ADP [cytosol] + H+ [cytosol] + Phosphate [cytosol] + Phosphatidylglycerophosphate (dihexadecanoyl, n-C16:0) [periplasm]. Phosphatidylglycerophosphate transport via ABC system (n-C16:0, periplasm), encoded by WP_014869327.1 or WP_048383427.1 or WP_048389003.1.
- ATP [cytosol] + H2O [cytosol] + Phosphatidylglycerophosphate (dihexadec-9-enoyl, n-C16:1) [cytosol] => ADP [cytosol] + H+ [cytosol] + Phosphate [cytosol] + Phosphatidylglycerophosphate (dihexadec-9-enoyl, n-C16:1) [periplasm]. Phosphatidylglycerophosphate transport via ABC system (n-C16:1, periplasm), encoded by WP_014869327.1 or WP_048383427.1 or WP_048389003.1.
- ATP [cytosol] + H2O [cytosol] + Phosphatidylglycerophosphate (dioctadecanoyl, n-C18:0) [cytosol] => ADP [cytosol] + H+ [cytosol] + Phosphate [cytosol] + Phosphatidylglycerophosphate (dioctadecanoyl, n-C18:0) [periplasm]. Phosphatidylglycerophosphate transport via ABC system (n-C18:0, periplasm), encoded by WP_014869327.1 or WP_048383427.1 or WP_048389003.1.
- ATP [cytosol] + H2O [cytosol] + Phosphatidylglycerophosphate (dioctadec-11-enoyl, n-C18:1) [cytosol] => ADP [cytosol] + H+ [cytosol] + Phosphate [cytosol] + Phosphatidylglycerophosphate (dioctadec-11-enoyl, n-C18:1) [periplasm]. Phosphatidylglycerophosphate transport via ABC system (n-C18:1, periplasm), encoded by WP_014869327.1 or WP_048383427.1 or WP_048389003.1.
- H+ [periplasm] + L-Phenylalanine [periplasm] <=> H+ [cytosol] + L-Phenylalanine [cytosol]. L-phenylalanine reversible transport via proton symport (periplasm), encoded by WP_048387823.1.
- Sodium [periplasm] + (R)-Pantothenate [periplasm] => Sodium [cytosol] + (R)-Pantothenate [cytosol]. Pantothenate sodium symporter (periplasm), encoded by WP_048383869.1.
- H+ [periplasm] + Propionate (n-C3:0) [periplasm] => H+ [cytosol] + Propionate (n-C3:0) [cytosol]. H+/Propionate symporter (periplasm), encoded by WP_048384825.1.
- Sodium [periplasm] + Propionate (n-C3:0) [periplasm] => Sodium [cytosol] + Propionate (n-C3:0) [cytosol]. Na+/Propionate symporter (periplasm), encoded by WP_048384825.1.
- H+ [periplasm] + 1-Propanol [periplasm] => H+ [cytosol] + 1-Propanol [cytosol]. Propanol transport in via proton symport (periplasm), no gene assigned.
- H+ [periplasm] + Phenylpropanoate [periplasm] <=> H+ [cytosol] + Phenylpropanoate [cytosol]. 3-phenylpropionate transport via proton symport, reversible (periplasm), encoded by WP_048385829.1.
- ATP [cytosol] + H2O [cytosol] + L-Proline [periplasm] => ADP [cytosol] + H+ [cytosol] + Phosphate [cytosol] + L-Proline [cytosol]. L-proline transport via ABC system (periplasm), encoded by (WP_048386651.1 and WP_048387239.1) or (WP_014870895.1 and WP_048385068.1 and WP_048385069.1) or (WP_048385526.1 and WP_048385528.1 and WP_084708311.1 and WP_084708312.1).
- ATP [cytosol] + H2O [cytosol] + L-Prolinylglycine [periplasm] => ADP [cytosol] + H+ [cytosol] + Phosphate [cytosol] + L-Prolinylglycine [cytosol]. L-Prolinylglycine (Pro-Gly) transport via ABC system (periplasm), encoded by (WP_014869730.1 and WP_048384190.1 and WP_048384193.1 and WP_048384194.1 and WP_048386448.1) or (WP_014869730.1 and WP_048384190.1 and WP_048384193.1 and WP_048386448.1 and WP_048388792.1) or (WP_014869779.1 and WP_048384190.1 and WP_048384193.1 and WP_048386448.1 and WP_048388792.1).
- ATP [cytosol] + H2O [cytosol] + Putrescine [periplasm] => ADP [cytosol] + H+ [cytosol] + Phosphate [cytosol] + Putrescine [cytosol]. Putrescine transport via ABC system (periplasm) (EC 3.6.3.31), encoded by WP_048387846.1 or (WP_041635026.1 and WP_048383998.1 and WP_048384001.1 and WP_048384006.1) or (WP_048383839.1 and WP_048383840.1 and WP_048383841.1 and WP_048383842.1).
- Pyridoxamine [periplasm] => Pyridoxamine [cytosol]. Pyridoxamine import, no gene assigned.
- Pyridoxine [periplasm] => Pyridoxine [cytosol]. Pyridoxine import, no gene assigned.
- Sodium [periplasm] + Pyruvate [periplasm] => Sodium [cytosol] + Pyruvate [cytosol]. Pyruvate transport via sodium symport, encoded by WP_048384825.1.
- ATP [cytosol] + H2O [cytosol] + D-Ribose [periplasm] => ADP [cytosol] + H+ [cytosol] + Phosphate [cytosol] + D-Ribose [cytosol]. D-ribose transport via ABC system (periplasm) (EC 3.6.3.17), encoded by WP_048385651.1.
- Sodium [periplasm] + L-Serine [periplasm] => Sodium [cytosol] + L-Serine [cytosol]. L-serine via sodium symport (periplasm), encoded by WP_048387621.1.
- ATP [cytosol] + H2O [cytosol] + Spermidine [periplasm] => ADP [cytosol] + H+ [cytosol] + Phosphate [cytosol] + Spermidine [cytosol]. Spermidine transport via ABC system (periplasm) (EC 3.6.3.31), encoded by WP_048383839.1 and WP_048383840.1 and WP_048383841.1 and WP_048383842.1.
- Phosphoenolpyruvate [cytosol] + Sucrose [periplasm] => Pyruvate [cytosol] + Sucrose 6-phosphate [cytosol]. Sucrose transport via PEP:Pyr  (periplasm), no gene assigned.
- ATP [cytosol] + H2O [cytosol] + Taurine [periplasm] => ADP [cytosol] + H+ [cytosol] + Phosphate [cytosol] + Taurine [cytosol]. Taurine transport via ABC system (periplasm) (EC 3.6.3.36), encoded by (WP_014872542.1 and WP_014872543.1 and WP_048387600.1) or (WP_014872542.1 and WP_048387592.1 and WP_048387600.1) or (WP_014872542.1 and WP_048387592.1 and WP_048387618.1).
- ATP [cytosol] + H2O [cytosol] + Thiamin [periplasm] => ADP [cytosol] + H+ [cytosol] + Phosphate [cytosol] + Thiamin [cytosol]. Thiamine transport via ABC system (periplasm), encoded by WP_048385368.1 and WP_048385370.1 and WP_084708403.1.
- Toluene [periplasm] <=> Toluene [cytosol]. Toluene transport via diffusion, no gene assigned.
- H+ [periplasm] + L-Tryptophan [periplasm] <=> H+ [cytosol] + L-Tryptophan [cytosol]. L-tryptophan reversible transport via proton symport (periplasm), encoded by WP_048387823.1.
- H+ [periplasm] + L-Tyrosine [periplasm] <=> H+ [cytosol] + L-Tyrosine [cytosol]. L-tyrosine reversible transport via proton symport (periplasm), encoded by WP_048387823.1.
- ATP [cytosol] + H2O [cytosol] + L-Valine [periplasm] => ADP [cytosol] + H+ [cytosol] + Phosphate [cytosol] + L-Valine [cytosol]. L-valine transport via ABC system (periplasm), encoded by (WP_048385526.1 and WP_048385528.1 and WP_084708311.1 and WP_084708312.1) or (WP_014872608.1 and WP_048383760.1 and WP_048387716.1 and WP_048387718.1 and WP_048387722.1) or (WP_014872608.1 and WP_048387716.1 and WP_048387718.1 and WP_048387720.1 and WP_048387722.1) or (WP_048387693.1 and WP_048387694.1 and WP_048387696.1 and WP_048387698.1 and WP_084708418.1).
- H+ [periplasm] + Xanthosine [periplasm] <=> H+ [cytosol] + Xanthosine [cytosol]. Xanthosine transport via proton symport (periplasm), no gene assigned.
- Zinc [cytosol] + H+ [periplasm] + Potassium [periplasm] => H+ [cytosol] + Potassium [cytosol] + Zinc [periplasm]. Zinc transport out via antiport (periplasm), encoded by WP_048384966.1 and WP_048388544.1 and WP_048388832.1 and WP_053076145.1.
- ATP [cytosol] + H2O [cytosol] + L-Arginine [periplasm] => ADP [cytosol] + L-Arginine [cytosol] + H+ [cytosol] + Phosphate [cytosol]. L-arginine transport via ABC system (periplasm) (EC 3.6.3.21), encoded by (WP_048385965.1 and WP_048387077.1) or (WP_048385526.1 and WP_048385528.1 and WP_084708311.1 and WP_084708312.1).
- L-Arginine [cytosol] + H+ [periplasm] => H+ [cytosol] + L-Arginine [periplasm]. L-arginine transport out via proton antiport (cytoplasm to periplasm), encoded by WP_048386529.1.
- H+ [periplasm] + Arsenate [periplasm] <=> Arsenate [cytosol] + H+ [cytosol]. Arsenate reversible transport via symport (periplasm), no gene assigned.
- Arsenate [cytosol] + Sodium [periplasm] => Sodium [cytosol] + Arsenate [periplasm]. Arsenate transporter via sodium antiport (periplasm), encoded by WP_048385561.1.
- ATP [cytosol] + L-Cysteine [cytosol] + H2O [cytosol] => ADP [cytosol] + H+ [cytosol] + Phosphate [cytosol] + L-Cysteine [periplasm]. L-cysteine export via ABC system (cytoplasm to periplasm) (EC 3.6.3.21), encoded by WP_048385692.1 and WP_048385694.1.
- ATP [cytosol] + H2O [cytosol] + L-Cysteine [periplasm] => ADP [cytosol] + L-Cysteine [cytosol] + H+ [cytosol] + Phosphate [cytosol]. L-cysteine uptake via ABC system (periplasm) (EC 3.6.3.21), encoded by WP_048386388.1 and WP_048386390.1 and WP_048386392.1.
- L-Cysteine [cytosol] => L-Cysteine [periplasm]. L-cysteine export via facilitated transport, encoded by WP_048387219.1 or WP_048388778.1.
- H+ [periplasm] + D Arabinose [periplasm] => H+ [cytosol] + D Arabinose [cytosol]. D-arabinose transport via proton symport (periplasm), encoded by WP_048384881.1.
- H+ [periplasm] + D Arabinose [cytosol] => H+ [cytosol] + D Arabinose [periplasm]. D-arabinose transport via proton antiport (periplasm), no gene assigned.
- ATP [cytosol] + Reduced glutathione [cytosol] + H2O [cytosol] => ADP [cytosol] + H+ [cytosol] + Phosphate [cytosol] + Reduced glutathione [periplasm]. Glutathione export via ABC system (cytoplasm to periplasm), encoded by WP_048385692.1 and WP_048385694.1.
- ATP [cytosol] + H2O [cytosol] + Reduced glutathione [periplasm] => ADP [cytosol] + Reduced glutathione [cytosol] + H+ [cytosol] + Phosphate [cytosol]. Reduced glutathione via ABC system (periplasm), encoded by (WP_014869730.1 and WP_048384032.1 and WP_048384036.1 and WP_048388570.1) or (WP_014869730.1 and WP_048384036.1 and WP_048386448.1 and WP_048388570.1).
- ATP [cytosol] + H2O [cytosol] + L-Lysine [periplasm] => ADP [cytosol] + H+ [cytosol] + L-Lysine [cytosol] + Phosphate [cytosol]. L-lysine transport via ABC system (periplasm) (EC 3.6.3.21), encoded by WP_048385965.1 and WP_048387077.1.
- L-Lysine [cytosol] + H+ [periplasm] => H+ [cytosol] + L-Lysine [periplasm]. L-lysine transport out via proton antiport (cytoplasm to periplasm), encoded by WP_048386529.1.
- ATP [cytosol] + H2O [cytosol] + L-Threonine [periplasm] => ADP [cytosol] + H+ [cytosol] + Phosphate [cytosol] + L-Threonine [cytosol]. L-threonine transport via ABC system (periplasm), encoded by (WP_014872608.1 and WP_048383760.1 and WP_048387716.1 and WP_048387718.1 and WP_048387722.1) or (WP_014872608.1 and WP_048387716.1 and WP_048387718.1 and WP_048387720.1 and WP_048387722.1).
- L-Threonine [cytosol] + H+ [periplasm] => H+ [cytosol] + L-Threonine [periplasm]. L-threonine efflux transport via proton antiport (periplasm), encoded by WP_048385054.1 or WP_048387971.1.
- Sodium [periplasm] + L-Threonine [periplasm] => Sodium [cytosol] + L-Threonine [cytosol]. L-threonine  via sodium symport (periplasm), encoded by WP_048387621.1.

Subsystem: Transport, Inner Membrane